Phosphatidylglycerol biosynthesis in Corallincola holothuriorum

Class: Phospholipid metabolism. Proteins placed by automatic annotation (unreviewed entries).

Sub-pathway: phosphatidylglycerol from CDP-diacylglycerol
Step 2 of 2: phosphatidylglycerophosphatase (EC 3.1.3.27). Genes: DU002_16095 (A0A368N3Y3)
  a 1,2-diacyl-sn-glycero-3-phospho-(1'-sn-glycero-3'-phosphate) + H2O = a 1,2-diacyl-sn-glycero-3-phospho-(1'-sn-glycerol) + phosphate [RHEA:33751]
